Organism: Streptomyces violaceusniger Tu 4113. Proteins placed by automatic annotation (unreviewed entries).

Other members. Genes: lspA (Strvi_7155, G2P6K1)

Pathway: lipoprotein biosynthesis (signal peptide cleavage) (protein modification) in Streptomyces violaceusniger Tu 4113.
